EMBL GEMs Rathayibacter toxicus WAC3373: Cysteine Metabolism
Organism: Rathayibacter toxicus WAC3373
5 reactions and 5 genes.
The model file names no subsystems; reactions are grouped by the subsystem or pathway that their identifiers have in BiGG, VMH, KEGG or MetaCyc, so a group may be only a fragment of its pathway.

1. Alanyl aminopeptidase (cys-gly), EC 3.4.13.18
   Cys-Gly + H2O → L-Cysteine + Glycine  (cytosol)
   Genes: pepN or AYW78_RS05435

2. Sulfate adenyltransferase, EC 2.7.7.4
   ATP + GTP + H2O + Sulfate → Adenosine 5'-phosphosulfate + GDP + Phosphate + Diphosphate  (cytosol)
   Genes: tuf

3. Adenylyl-sulfate kinase, EC 2.7.1.25
   Adenosine 5'-phosphosulfate + ATP → ADP + H+ + 3'-Phosphoadenylyl sulfate  (cytosol)
   Genes: AYW78_RS02145

4. Phosphoadenylyl-sulfate reductase (thioredoxin), EC 1.8.4.8
   3'-Phosphoadenylyl sulfate + Reduced thioredoxin → 2 H+ + Adenosine 3',5'-bisphosphate + Sulfite + Oxidized thioredoxin  (cytosol)
   Genes: trxA

5. 3',5'-bisphosphate nucleotidase, EC 3.1.3.7
   H2O + Adenosine 3',5'-bisphosphate → AMP + Phosphate  (cytosol)